L-histidine biosynthesis in Acinetobacter colistiniresistens

Class: Amino-acid biosynthesis. Proteins placed by automatic annotation (unreviewed entries).

Sub-pathway: L-histidine from 5-phospho-alpha-D-ribose 1-diphosphate
Step 1 of 9: ATP phosphoribosyltransferase (EC 2.4.2.17). Genes: hisG (F889_01634, N9QWA9)
  1-(5-phospho-beta-D-ribosyl)-ATP + diphosphate = 5-phospho-alpha-D-ribose 1-diphosphate + ATP [RHEA:18473]
Step 3 of 9: phosphoribosyl-AMP cyclohydrolase (EC 3.5.4.19); phosphoribosyl-ATP diphosphatase (EC 3.6.1.31). Genes: hisI (F889_03896, N9PEY6), hisI (F889_00761, N9PQA5)
  1-(5-phospho-beta-D-ribosyl)-5'-AMP + H2O = 1-(5-phospho-beta-D-ribosyl)-5-[(5-phospho-beta-D-ribosylamino)methylideneamino]imidazole-4-carboxamide [RHEA:20049]
  1-(5-phospho-beta-D-ribosyl)-ATP + H2O = 1-(5-phospho-beta-D-ribosyl)-5'-AMP + diphosphate + H(+) [RHEA:22828]
Step 4 of 9: 1-(5-phosphoribosyl)-5-[(5-phosphoribosylamino)methylideneamino]imidazole-4-carboxamide isomerase (EC 5.3.1.16). Genes: hisA (F889_03045, N9R1U4)
  1-(5-phospho-beta-D-ribosyl)-5-[(5-phospho-beta-D-ribosylamino)methylideneamino]imidazole-4-carboxamide = 5-[(5-phospho-1-deoxy-D-ribulos-1-ylimino)methylamino]-1-(5-phospho-beta-D-ribosyl)imidazole-4-carboxamide [RHEA:15469]
Step 5 of 9: imidazole glycerol-phosphate synthase (EC 4.3.2.10). Genes: hisF (F889_03035, N9R1U0)
  5-[(5-phospho-1-deoxy-D-ribulos-1-ylimino)methylamino]-1-(5-phospho-beta-D-ribosyl)imidazole-4-carboxamide + L-glutamine = D-erythro-1-(imidazol-4-yl)glycerol 3-phosphate + 5-amino-1-(5-phospho-beta-D-ribosyl)imidazole-4-carboxamide + L-glutamate + H(+) [RHEA:24793]
Step 5 of 9: imidazole glycerol-phosphate synthase (EC 4.3.2.10); glutaminase (EC 3.5.1.2). Genes: hisH (F889_03048, N9R3D0)
  5-[(5-phospho-1-deoxy-D-ribulos-1-ylimino)methylamino]-1-(5-phospho-beta-D-ribosyl)imidazole-4-carboxamide + L-glutamine = D-erythro-1-(imidazol-4-yl)glycerol 3-phosphate + 5-amino-1-(5-phospho-beta-D-ribosyl)imidazole-4-carboxamide + L-glutamate + H(+) [RHEA:24793]
  L-glutamine + H2O = L-glutamate + NH4(+) [RHEA:15889]
Step 6 of 9: imidazoleglycerol-phosphate dehydratase (EC 4.2.1.19). Genes: hisB (F889_03049, N9QSW5)
  D-erythro-1-(imidazol-4-yl)glycerol 3-phosphate = 3-(imidazol-4-yl)-2-oxopropyl phosphate + H2O [RHEA:11040]
Step 7 of 9: histidinol-phosphate transaminase (EC 2.6.1.9). Genes: hisC (F889_01637, N9PLB0)
  L-histidinol phosphate + 2-oxoglutarate = 3-(imidazol-4-yl)-2-oxopropyl phosphate + L-glutamate [RHEA:23744]
Step 9 of 9: histidinol dehydrogenase (EC 1.1.1.23). Genes: hisD (F889_01636, N9PLK0)
  L-histidinol + 2 NAD(+) + H2O = L-histidine + 2 NADH + 3 H(+) [RHEA:20641]

Not placed at a step:
Other members. Genes: hisZ (F889_02302, N9PJC9)
